Pathway: Ubiquinone and other terpenoid-quinone biosynthesis - Marinagarivorans cellulosilyticus
KEGG pathway marq00130
Organism: Marinagarivorans cellulosilyticus (Prokaryotes > Bacteria > other Gammaproteobacteria > Marinagarivorans)
Derived from the reference map by orthology, which does not show that the pathway is active here.
Only part of this genome's gene assignments is listed here.
Class: Metabolism > Metabolism of cofactors and vitamins

Ubiquinone biosynthesis, prokaryotes, chorismate (+ polyprenyl-PP) => ubiquinol (module M00117, complete in this genome)
Step 1: Chorismate <=> 4-Hydroxybenzoate. 4-Hydroxybenzoate + Pyruvate <=> Chorismate (R01302, EC 4.1.3.40). Catalysed by chorismate lyase / 3-hydroxybenzoate synthase: MARGE09_P1022.
Step 2: 4-Hydroxybenzoate + all-trans-Polyprenyl diphosphate => 4-Hydroxy-3-polyprenylbenzoate. all-trans-Polyprenyl diphosphate + 4-Hydroxybenzoate <=> 4-Hydroxy-3-polyprenylbenzoate + Diphosphate (R05000, EC 2.5.1.39). Catalysed by 4-hydroxybenzoate polyprenyltransferase: MARGE09_P2366.
Step 3: 4-Hydroxy-3-polyprenylbenzoate => 2-Polyprenylphenol. 2-Polyprenylphenol + CO2 <=> 4-Hydroxy-3-polyprenylbenzoate (R04985, EC 4.1.1.98). Catalysed by 4-hydroxy-3-polyprenylbenzoate decarboxylase: MARGE09_P2669; flavin prenyltransferase: MARGE09_P1725.
Step 4: 2-Polyprenylphenol => 2-Polyprenyl-6-hydroxyphenol. 2-Polyprenylphenol + NADPH + H+ + Oxygen <=> 2-Polyprenyl-6-hydroxyphenol + NADP+ + H2O (R08768, EC 1.14.13.240). Catalysed by 2-polyprenylphenol 6-hydroxylase: MARGE09_P2116.
Step 5: 2-Polyprenyl-6-hydroxyphenol => 2-Polyprenyl-6-methoxyphenol. 2-Polyprenyl-6-hydroxyphenol + S-Adenosyl-L-methionine <=> 2-Polyprenyl-6-methoxyphenol + S-Adenosyl-L-homocysteine (R08769, EC 2.1.1.222). Catalysed by 2-polyprenyl-6-hydroxyphenyl methylase / 3-demethylubiquinone-9 3-methyltransferase: MARGE09_P3358.
Step 6: 2-Polyprenyl-6-methoxyphenol => 2-Methoxy-6-all-trans-polyprenyl-1,4-benzoquinol. 2-Polyprenyl-6-methoxyphenol + Oxygen <=> 2-Methoxy-6-all-trans-polyprenyl-1,4-benzoquinol + H2O (R12658, EC 1.14.13.-). Catalysed by 2-octaprenyl-6-methoxyphenol hydroxylase: MARGE09_P2115.
Step 7: 2-Methoxy-6-all-trans-polyprenyl-1,4-benzoquinol => 5-Methoxy-2-methyl-3-(all-trans-polyprenyl)benzene-1,4-diol. S-Adenosyl-L-methionine + 2-Methoxy-6-all-trans-polyprenyl-1,4-benzoquinol <=> S-Adenosyl-L-homocysteine + 5-Methoxy-2-methyl-3-(all-trans-polyprenyl)benzene-1,4-diol (R09737, EC 2.1.1.201). Catalysed by demethylmenaquinone methyltransferase / 2-methoxy-6-polyprenyl-1,4-benzoquinol methylase: MARGE09_P0735, MARGE09_P1021.
Step 8: 5-Methoxy-2-methyl-3-(all-trans-polyprenyl)benzene-1,4-diol => 3-Demethylubiquinol. 5-Methoxy-2-methyl-3-(all-trans-polyprenyl)benzene-1,4-diol + Reduced acceptor + Oxygen <=> 3-Demethylubiquinol + Acceptor + H2O (R12067, EC 1.14.99.60). Catalysed by 3-demethoxyubiquinol 3-hydroxylase: MARGE09_P2683.
Step 9: 3-Demethylubiquinol => Ubiquinol. S-Adenosyl-L-methionine + 3-Demethylubiquinol <=> S-Adenosyl-L-homocysteine + Ubiquinol (R12657, EC 2.1.1.64). Catalysed by 2-polyprenyl-6-hydroxyphenyl methylase / 3-demethylubiquinone-9 3-methyltransferase: MARGE09_P3358.

Further reactions
- Chorismate <=> Isochorismate (R01717, EC 5.4.4.2). Catalysed by isochorismate synthase: MARGE09_P0818.
- Demethylmenaquinol => Menaquinol. Demethylmenaquinol + S-Adenosyl-L-methionine <=> Menaquinol + S-Adenosyl-L-homocysteine (R09736, EC 2.1.1.163). Catalysed by demethylmenaquinone methyltransferase / 2-methoxy-6-polyprenyl-1,4-benzoquinol methylase: MARGE09_P0735, MARGE09_P1021.
- Phylloquinone => Phylloquinol. Phylloquinone + NADH + H+ <=> Phylloquinol + NAD+ (R03816, EC 1.6.5.2). Catalysed by NAD(P)H dehydrogenase (quinone): MARGE09_P3641.
- Links 2-Polyprenyl-3-methyl-6-methoxy-1,4-benzoquinone and 2-Polyprenyl-3-methyl-5-hydroxy-6-methoxy-1,4-benzoquinone. 2-Polyprenyl-3-methyl-6-methoxy-1,4-benzoquinone + Reduced acceptor + Oxygen <=> 2-Polyprenyl-3-methyl-5-hydroxy-6-methoxy-1,4-benzoquinone + Acceptor + H2O (R08775, EC 1.14.13.-). Catalysed by 3-demethoxyubiquinol 3-hydroxylase: MARGE09_P2683.
- Menaquinone => Menaquinol. Menaquinone + H+ + NADH <=> Menaquinol + NAD+ (R02964, EC 1.6.5.2). Catalysed by NAD(P)H dehydrogenase (quinone): MARGE09_P3641.
- 3-(4-Hydroxyphenyl)pyruvate => Homogentisate. 3-(4-Hydroxyphenyl)pyruvate + Oxygen <=> Homogentisate + CO2 (R02521, EC 1.13.11.27). Catalysed by 4-hydroxyphenylpyruvate dioxygenase: MARGE09_P3570.
- 2-Polyprenyl-6-methoxyphenol + Oxygen <=> 2-Polyprenyl-6-methoxy-1,4-benzoquinone + H2O (R08773, EC 1.14.13.-). Catalysed by 2-octaprenyl-6-methoxyphenol hydroxylase: MARGE09_P2115.
- 2-Polyprenyl-6-methoxy-1,4-benzoquinone + S-Adenosyl-L-methionine <=> 2-Polyprenyl-3-methyl-6-methoxy-1,4-benzoquinone + S-Adenosyl-L-homocysteine (R08774). Catalysed by demethylmenaquinone methyltransferase / 2-methoxy-6-polyprenyl-1,4-benzoquinol methylase: MARGE09_P0735, MARGE09_P1021.

Modules complete in this genome
- Ubiquinone biosynthesis, prokaryotes, chorismate (+ polyprenyl-PP) => ubiquinol (M00117)
